# Cellular respiration > oxidative phosphorylation > cytochrome c reductase complex > component cytochrome c1

Organism: Populus trichocarpa
Source: MapMan bin assignment (PLAZA 5.0)

Genes assigned to this bin (2):
- LOC18098129 (cytochrome c1-2, heme protein, mitochondrial)
- LOC7460052 (cytochrome c1-2, heme protein, mitochondrial)

Identifier: 2.4.3.2
Parent bin: Cellular respiration > oxidative phosphorylation > cytochrome c reductase complex
